A KEGG organism pathway
Organism: Catalinimonas niigatensis (Prokaryotes > Bacteria > Bacteroidota > Catalinimonas)
The steps and any description are KEGG's general ones. This genome's genes are matched to them by orthology.
Only part of this genome's gene assignments is listed here.

## Reactions
* Hydrogen selenide => Selenophosphoric acid. ATP + Hydrogen selenide + H2O <=> AMP + Selenophosphoric acid + Orthophosphate (R03595, EC 2.7.9.3). Catalysed by selenide, water dikinase: selD (PZB72_12940).
* Selenate => Adenylyl selenate. ATP + Selenate <=> Diphosphate + Adenylyl selenate (R04929, EC 2.7.7.4). Catalysed by sulfate adenylyltransferase subunit 1: cysN (PZB72_15675); sulfate adenylyltransferase subunit 2: cysD (PZB72_15680).
* Selenohomocysteine => L-Selenomethionine. Selenohomocysteine + 5-Methyltetrahydropteroyltri-L-glutamate <=> L-Selenomethionine + Tetrahydropteroyltri-L-glutamate (R09365, EC 2.1.1.13). Catalysed by 5-methyltetrahydrofolate--homocysteine methyltransferase: metH (PZB72_17590).
* L-Selenomethionine => Selenomethionyl-tRNA(Met). ATP + L-Selenomethionine + tRNA(Met) <=> AMP + Diphosphate + Selenomethionyl-tRNA(Met) (R04773, EC 6.1.1.10). Catalysed by methionyl-tRNA synthetase: metG (PZB72_28280).

This pathway is Selenocompound metabolism - Catalinimonas niigatensis.
KEGG pathway cnq00450
Class: Metabolism > Metabolism of other amino acids
